Organism: Nicotiana tomentosiformis
Source: PlantRegMap

Genes with the motif in their promoter (340):
LOC104091204 LOC104115673 LOC104120021 LOC104084726 LOC104116779 LOC104095808 TRNAG-GCC LOC104116784 LOC104094228 LOC104094472 LOC104105791 LOC104106810 LOC104113590 LOC104095363 LOC104112600 LOC104117282 LOC104117323 LOC104112514 LOC104085638 LOC104116121 LOC104090110 LOC104109280 LOC104116396 LOC104114276 LOC104111437
LOC104114574 LOC104120115 LOC104105374 LOC104103789 LOC104087844 LOC104119110 LOC104115260 LOC104084455 LOC104097818 LOC104110503 LOC104104172 LOC104094322 LOC104085654 psbZ LOC104098070 LOC104088361 LOC104102603 psbM LOC104109042 LOC104087091 LOC104092909 LOC104094641 LOC104092213 LOC104115949 LOC104088596
LOC104100362 LOC104105566 LOC104119125 LOC104109367 LOC104117993 TRNAV-CAC LOC104108687 LOC104120619 LOC104095819 LOC104106888 LOC104109465 LOC104104759 LOC104121449 LOC104112959 LOC104116789 LOC104112624 LOC104086690 TRNAD-GUC LOC104093362 LOC104113050 LOC104105525 LOC104108167 LOC104108654 LOC104105782 LOC104109481
LOC104108022 LOC104110741 LOC104104499 LOC104094584 LOC104091781 LOC104112248 LOC104087745 LOC104092858 LOC104088250 LOC104115191 LOC104088913 LOC104120476 LOC104114028 LOC104086924 LOC104089378 LOC104086079 LOC104111721 LOC104090118 LOC104100357 LOC104111521 LOC104110608 LOC104108668 LOC104102817 LOC104119423 LOC104115099
LOC104100752 LOC104113622 LOC104119186 LOC104100504 LOC104107256 LOC104095208 LOC104112074 LOC104099328 LOC104115838 LOC104085150 LOC104099334 LOC104092928 ndhG LOC104115893 LOC104089721 trnG LOC104108251 LOC104091441 LOC104097467 LOC104119303 LOC104112590 LOC104099455 LOC104107403 LOC104121624 LOC104108582
LOC104090219 LOC104115403 LOC104103054 LOC104101033 LOC104117013 LOC104098396 LOC104119633 LOC104090161 LOC104090488 LOC104121373 LOC104110889 LOC104092535 LOC104113084 LOC104120060 LOC104108805 LOC104105098 LOC104093758 LOC104105934 LOC104103080 LOC104094634 LOC104090910 LOC104106656 LOC104118522 LOC104110236 LOC104088799
LOC104116425 LOC104087810 LOC104105058 LOC104085548 LOC104115015 LOC104089372 TRNAQ-UUG LOC104121352 LOC104098251 LOC104088097 LOC104093021 LOC104094803 LOC104107084 LOC104119364 LOC104097879 LOC104113428 LOC104094898 LOC104117936 LOC104106878 LOC104103207 LOC104107083 LOC104104986 LOC104086239 LOC104101552 LOC104112184
LOC104114688 LOC104097866 LOC104098561 LOC104118075 TRNAY-GUA LOC104116823 LOC104086775 LOC104084849 LOC104086266 LOC104093793 LOC104108605 LOC104088789 LOC104114315 LOC104119305 LOC104113736 LOC104101082 LOC104111047 LOC104114716 LOC104112079 LOC104113307 LOC104091456 LOC104118843 LOC104121430 NitoCp022 LOC104107637
LOC104092798 LOC104094383 LOC104102785 LOC104114861 LOC104119763 LOC104095038 LOC104094723 LOC104113065 LOC104116555 LOC104111518 LOC104084510 LOC104110944 LOC104107993 LOC104105290 LOC104114683 LOC104094495 LOC104112710 LOC104107087 LOC104092299 LOC104099531 LOC104094254 LOC104095561 LOC104101230 LOC104112212 LOC104105328
LOC104109166 LOC104086195 LOC104103557 LOC104086764 LOC104094214 LOC104097687 LOC104095019 LOC104109466 LOC104103787 LOC104106205 LOC104112122 LOC104090559 LOC104099928 LOC104092410 LOC104114513 LOC104091538 LOC104117953 LOC104114145 LOC104109701 LOC104118160 LOC104106762 LOC104120705 LOC104119435 LOC104109375 LOC104112028
LOC104103964 LOC104085268 LOC104114191 LOC104115886 LOC104115039 LOC104115219 LOC104089001 LOC104092205 LOC104106923 LOC104116344 LOC104113913 LOC104120259 LOC104099358 LOC104107419 LOC104092998 LOC104101375 LOC104110162 LOC104097526 LOC104114518 LOC104090769 LOC104110747 LOC104103358 LOC104094295 LOC104095187 LOC104105773
LOC104107389 LOC104102614 LOC104095820 LOC104099512 LOC104103551 LOC104110442 LOC104101468 LOC104085434 LOC104119711 LOC104107962 LOC104099682 LOC104099061 LOC104099174 LOC104105327 LOC104085769 LOC104117941 LOC104119646 LOC104100073 LOC104101561 LOC104115009 LOC104115763 LOC104103463 LOC104114858 LOC104111362 LOC104121351
LOC104103069 LOC104085673 LOC104118872 LOC104088447 TRNAA-UGC LOC104100676 LOC104086757 LOC104116850 LOC104108192 LOC104084551 LOC104096366 LOC104105056 LOC104089524 LOC104100955 LOC104106301 LOC104111480 LOC104102320 LOC104119304 LOC104090735 LOC104090913 LOC104120999 LOC104114046 LOC104111225 LOC104087880 LOC104116448
LOC104108881 LOC104091191 LOC104120889 LOC104095430 LOC104113322 LOC104117986 trnS LOC104117254 LOC104100451 LOC104089197 LOC104117693 LOC104111152 LOC104120662 LOC104113005 TRNAP-CGG

Regulon: LOC104097939 targets
